Pyridoxal 5'-phosphate salvage in Anabaenopsis elenkinii CCIBt3563

Class: Cofactor metabolism. Proteins placed by automatic annotation (unreviewed entries).

Sub-pathway: pyridoxal 5'-phosphate from pyridoxine 5'-phosphate
Step 1 of 1: pyridoxal 5'-phosphate synthase (EC 1.4.3.5). Genes: pdxH (IM676_19185, A0A7S6RD30)
  pyridoxine 5'-phosphate + O2 = pyridoxal 5'-phosphate + H2O2 [RHEA:15149]
  pyridoxamine 5'-phosphate + O2 + H2O = pyridoxal 5'-phosphate + H2O2 + NH4(+) [RHEA:15817]
